# Alzheimer's disease 9

Organism: Mus musculus
Source: Rat Genome Database disease ontology annotations
Evidence codes: ISO sequence orthology

An Alzheimer's disease that has material basis in heterozygous mutation in the ABCA7 gene on chromosome 19p13.3.

Genes annotated directly (2):
- Abca7 (ATP-binding cassette, sub-family A member 7): ISO from CTD; ISO from ClinVar PMID:25741868 | susceptibility, ISO from OMIM
- Sorl1 (sortilin-related receptor, LDLR class A repeats-containing): ISO from ClinVar PMID:28789839

Identifier: DOID:0111364
Synonyms: ABCA7-related condition; AD9; Alzheimer's disease 9, late onset; Alzheimer disease 9; Alzheimer disease 9, late-onset
Parent terms: is a autosomal dominant disease; is a Alzheimer's disease
